Pathway: Drug metabolism - other enzymes - Arvicola amphibius (Eurasian water vole)
KEGG pathway aamp00983
Organism: Arvicola amphibius (Eurasian water vole) (Eukaryotes > Animals > Mammals > Rodents)
Genes are placed on KEGG's reference pathway by orthology. The organism may not use every step.
Class: Metabolism > Xenobiotics biodegradation and metabolism

Reactions
* Capecitabine (JAN/USP/INN) => 5'-Deoxy-5-fluorocytidine. Capecitabine + H2O <=> 5'-Deoxy-5-fluorocytidine + 1-Pentanol + CO2 (R08220, EC 3.1.1.1). Catalysed by carboxylesterase 1: 119801643, 119801644, 119801645, 119802062, 119801649, 119801648, 119802211; carboxylesterase 2: 119801812, 119801816, 119801817, 119801819, 119801821, 119801822, 119802117, 119801725, 119801814, 119801724, 119801820, 119801825.
* 5'-Deoxy-5-fluorocytidine => Doxifluridine (JP19/INN). 5'-Deoxy-5-fluorocytidine + H2O <=> 5'-Deoxy-5-fluorouridine + Ammonia (R08221, EC 3.5.4.5). Catalysed by cytidine deaminase: Cda (119816222).
* Doxifluridine (JP19/INN) => Fluorouracil (JP19/USP/INN). 5'-Deoxy-5-fluorouridine + Orthophosphate <=> 5-FU + 5-Deoxyribose-1-phosphate (R08222, EC 2.4.2.4). Catalysed by thymidine phosphorylase: Tymp (119822264).
* Fluorouracil (JP19/USP/INN) => 5,6-Dihydro-5-fluorouracil. 5-FU + NADPH + H+ <=> 5,6-Dihydro-5-fluorouracil + NADP+ (R08226, EC 1.3.1.2). Catalysed by dihydropyrimidine dehydrogenase (NADP+): Dpyd (119801309).
* 5,6-Dihydro-5-fluorouracil => alpha-Fluoro-beta-ureidopropionic acid. 5,6-Dihydro-5-fluorouracil + H2O <=> alpha-Fluoro-beta-ureidopropionic acid (R08227, EC 3.5.2.2). Catalysed by dihydropyrimidinase: Dpys (119823919).
* alpha-Fluoro-beta-ureidopropionic acid => alpha-Fluoro-beta-alanine. alpha-Fluoro-beta-ureidopropionic acid + H2O <=> alpha-Fluoro-beta-alanine + CO2 + Ammonia (R08228, EC 3.5.1.6). Catalysed by beta-ureidopropionase: Upb1 (119822187).
* Fluorouracil (JP19/USP/INN) <=> 5-Fluorouridine. 5-FU + alpha-D-Ribose 1-phosphate <=> 5-Fluorouridine + Orthophosphate (R08229, EC 2.4.2.3). Catalysed by uridine phosphorylase: Upp1 (119823384), Upp2 (119819520).
* 5-Fluorouridine => 5-Fluorouridine monophosphate. 5-Fluorouridine + ATP <=> 5-Fluorouridine monophosphate + ADP (R08232, EC 2.7.1.48). Catalysed by uridine kinase: Uck2 (119827114), Uckl1 (119815862), Uck1 (119818626).
* 5-Fluorouridine monophosphate => 5-Fluorouridine diphosphate. ATP + 5-Fluorouridine monophosphate <=> ADP + 5-Fluorouridine diphosphate (R11891, EC 2.7.4.14). Catalysed by UMP-CMP kinase: Cmpk1 (119817651).
* 5-Fluorouridine diphosphate => 5-Fluorodeoxyuridine diphosphate. 5-Fluorodeoxyuridine diphosphate + Thioredoxin disulfide + H2O <=> 5-Fluorouridine diphosphate + Thioredoxin (R11893, EC 1.17.4.1). Catalysed by ribonucleoside-diphosphate reductase subunit M1: Rrm1 (119824709); ribonucleoside-diphosphate reductase subunit M2: Rrm2 (119807655), Rrm2b (119822934).
* 5-Fluorodeoxyuridine diphosphate => 5-Fluorodeoxyuridine triphosphate. ATP + 5-Fluorodeoxyuridine diphosphate <=> ADP + 5-Fluorodeoxyuridine triphosphate (R11895, EC 2.7.4.6). Catalysed by nucleoside-diphosphate kinase: Nme6 (119809633), 119811790, Nme1 (119811791), Nme3 (119811919), Nme4 (119812650), Nme7 (119827291).
* 5-Fluorodeoxyuridine triphosphate => 5-Fluorodeoxyuridine monophosphate. 5-Fluorodeoxyuridine triphosphate + H2O <=> 5-Fluorodeoxyuridine monophosphate + Diphosphate (R11896, EC 3.6.1.23). Catalysed by dUTP diphosphatase: Dut (119814607).
* 5-Fluorodeoxyuridine monophosphate => 5-Fluorodeoxyuridine diphosphate. ATP + 5-Fluorodeoxyuridine monophosphate <=> ADP + 5-Fluorodeoxyuridine diphosphate (R11892, EC 2.7.4.14). Catalysed by UMP-CMP kinase: Cmpk1.
* 5-Fluorouridine diphosphate => 5-Fluorouridine triphosphate. ATP + 5-Fluorouridine diphosphate <=> ADP + 5-Fluorouridine triphosphate (R11894, EC 2.7.4.6). Catalysed by nucleoside-diphosphate kinase: Nme6, 119811790, Nme1, Nme3, Nme4, Nme7.
* Fluorouracil (JP19/USP/INN) <=> Floxuridine (USP/INN). 5-FU + 2-Deoxy-D-ribose 1-phosphate <=> 5-Fluorodeoxyuridine + Orthophosphate (R08230, EC 2.4.2.4). Catalysed by thymidine phosphorylase: Tymp.
* Floxuridine (USP/INN) => 5-Fluorodeoxyuridine monophosphate. 5-Fluorodeoxyuridine + ATP <=> 5-Fluorodeoxyuridine monophosphate + ADP (R08233, EC 2.7.1.21). Catalysed by thymidine kinase: Tk2 (119802112), Tk1 (119811432).
* Fluorouracil (JP19/USP/INN) => 5-Fluorouridine monophosphate. 5-FU + 5-Phospho-alpha-D-ribose 1-diphosphate <=> 5-Fluorouridine monophosphate + Diphosphate (R08231, EC 2.4.2.10). Catalysed by uridine monophosphate synthetase: Umps (119825363).
* Mercaptopurine (INN) => 6-Thiourate. 6-Mercaptopurine + 2 H2O + 2 Oxygen <=> 6-Thiourate + 2 Hydrogen peroxide (R08235, EC 1.17.3.2). Catalysed by xanthine dehydrogenase/oxidase: Xdh (119806353).
* Mercaptopurine (INN) => 6-Methylmercaptopurine. 6-Mercaptopurine + S-Adenosyl-L-methionine <=> 6-Methylmercaptopurine + S-Adenosyl-L-homocysteine (R08236, EC 2.1.1.67). Catalysed by thiopurine S-methyltransferase: Tpmt (119816405).
* 6-Methylmercaptopurine => 6-Methylthiopurine 5'-monophosphate ribonucleotide. 6-Methylmercaptopurine + 5-Phospho-alpha-D-ribose 1-diphosphate <=> 6-Methylthiopurine 5'-monophosphate ribonucleotide + Diphosphate (R08238, EC 2.4.2.8). Catalysed by hypoxanthine phosphoribosyltransferase: Hprt1 (119804789).
* Mercaptopurine (INN) => 6-Thioinosine-5'-monophosphate. 6-Mercaptopurine + 5-Phospho-alpha-D-ribose 1-diphosphate <=> 6-Thioinosine-5'-monophosphate + Diphosphate (R08237, EC 2.4.2.8). Catalysed by hypoxanthine phosphoribosyltransferase: Hprt1.
* 6-Thioinosine-5'-monophosphate => 6-Methylthiopurine 5'-monophosphate ribonucleotide. 6-Thioinosine-5'-monophosphate + S-Adenosyl-L-methionine <=> 6-Methylthiopurine 5'-monophosphate ribonucleotide + S-Adenosyl-L-homocysteine (R08239, EC 2.1.1.67). Catalysed by thiopurine S-methyltransferase: Tpmt.
* 6-Thioinosine-5'-monophosphate => 6-Thioxanthine 5'-monophosphate. 6-Thioinosine-5'-monophosphate + NAD+ + H2O <=> 6-Thioxanthine 5'-monophosphate + NADH + H+ (R08240, EC 1.1.1.205). Catalysed by IMP dehydrogenase: Impdh2 (119809514), Impdh1 (119806859).
* 6-Thioxanthine 5'-monophosphate => 6-Thioguanosine monophosphate. 6-Thioxanthine 5'-monophosphate + ATP + L-Glutamine + H2O <=> 6-Thioguanosine monophosphate + AMP + Diphosphate + L-Glutamate (R08244, EC 6.3.5.2). Catalysed by GMP synthase (glutamine-hydrolysing): Gmps (119826402).
* 6-Thioguanosine monophosphate => 6-Methylthioguanosine monophosphate. 6-Thioguanosine monophosphate + S-Adenosyl-L-methionine <=> 6-Methylthioguanosine monophosphate + S-Adenosyl-L-homocysteine (R08246, EC 2.1.1.67). Catalysed by thiopurine S-methyltransferase: Tpmt.
* 6-Mercaptopurine ribonucleoside triphosphate => 6-Thioinosine-5'-monophosphate. 6-Mercaptopurine ribonucleoside triphosphate + H2O <=> 6-Thioinosine-5'-monophosphate + Diphosphate (R08243, EC 3.6.1.66). Catalysed by XTP/dITP diphosphohydrolase: Itpa (119815516).
* Tioguanine (INN) => 6-Thioguanosine monophosphate. Thioguanine + 5-Phospho-alpha-D-ribose 1-diphosphate <=> 6-Thioguanosine monophosphate + Diphosphate (R08245, EC 2.4.2.8). Catalysed by hypoxanthine phosphoribosyltransferase: Hprt1.
* Isoniazid (JP19/USP/INN) => N-Acetylisoniazid. Acetyl-CoA + Isoniazid <=> CoA + N-Acetylisoniazid (R08248, EC 2.3.1.5). Catalysed by arylamine N-acetyltransferase: 119812563, 119813085, 119813102.
* N-Acetylisoniazid => Isonicotinic acid + Acetylhydrazine. N-Acetylisoniazid + H2O <=> Acetylhydrazine + Isonicotinic acid (R08249, EC 3.1.1.1). Catalysed by carboxylesterase 1: 119801643, 119801644, 119801645, 119802062, 119801649, 119801648, 119802211.
* Acetylhydrazine => N,N'-Diacetylhydrazine. Acetyl-CoA + Acetylhydrazine <=> CoA + N,N'-Diacetylhydrazine (R08250, EC 2.3.1.5). Catalysed by arylamine N-acetyltransferase: 119812563, 119813085, 119813102.
* Hydrazine => Acetylhydrazine. Acetyl-CoA + Hydrazine <=> CoA + Acetylhydrazine (R11902, EC 2.3.1.5). Catalysed by arylamine N-acetyltransferase: 119812563, 119813085, 119813102.
* Acetylhydrazine => Hepatotoxins. Acetylhydrazine + NADPH + H+ + Oxygen <=> Hepatotoxins + NADP+ + H2O (R11904, EC 1.14.14.-). Catalysed by cytochrome P450 family 2 subfamily E1: 119809971.
* Hepatotoxins => R-S-Glutathione. Hepatotoxins + Glutathione <=> R-S-Glutathione (R11905, EC 2.5.1.18). Catalysed by glutathione S-transferase: 119800665, Gstm3 (119800819), 119800820, 119800821, 119800822, 119800823, 119800824, 119800825, 119800828, Mgst3 (119828086), 119809017, 119809018, 119809423, 119822331, 119822623, 119822639, 119809666, 119822842, 119823006, 119823076, Gsto2 (119810380), Gsto1 (119810407), 119817036, 119805014, 119805073, 119826537, Mgst2 (119826538), Mgst1 (119806887); glutathione S-transferase P: 119821268, 119817596, 119823311.
* Isoniazid (JP19/USP/INN) => Hydrazine + Isonicotinic acid. Isoniazid + H2O <=> Isonicotinic acid + Hydrazine (R08251, EC 3.1.1.1). Catalysed by carboxylesterase 1: 119801643, 119801644, 119801645, 119802062, 119801649, 119801648, 119802211.
* Irinotecan (INN) => SN-38. Irinotecan + H2O <=> SN-38 + 1,4'-Bipiperidine-1'-carboxylic acid (R08255, EC 3.1.1.1). Catalysed by carboxylesterase 1: 119801643, 119801644, 119801645, 119802062, 119801649, 119801648, 119802211; carboxylesterase 2: 119801812, 119801816, 119801817, 119801819, 119801821, 119801822, 119802117, 119801725, 119801814, 119801724, 119801820, 119801825.
* SN-38 => SN38 glucuronide. SN-38 + UDP-glucuronate <=> SN38 glucuronide + UDP (R08259, EC 2.4.1.17). Catalysed by glucuronosyltransferase: 119807749, 119821012, 119821939, 119821940, 119822847, 119822864, 119822892, 119817029, 119812268, 119806347, 119826010, 119826027, 119826038, 119826049, 119820370, 119807687, 119807696, 119807714, 119807722, 119807732, 119820660, 119820716, 119820717, 119820718, 119820719, 119820720, 119820721, 119820722, 119820723, 119820726, 119820794.
* SN38 glucuronide => SN-38. SN38 glucuronide + H2O <=> SN-38 + D-Glucuronate (R08260, EC 3.2.1.31). Catalysed by beta-glucuronidase: Gusb (119824748).
* NPC => SN-38. NPC + H2O <=> SN-38 + 4-Amino-1-piperidinecarboxylic acid (R08258, EC 3.1.1.1). Catalysed by carboxylesterase 1: 119801643, 119801644, 119801645, 119802062, 119801649, 119801648, 119802211; carboxylesterase 2: 119801812, 119801816, 119801817, 119801819, 119801821, 119801822, 119802117, 119801725, 119801814, 119801724, 119801820, 119801825.
* Isoniazid (JP19/USP/INN) => Isonicotinoyl radical. Isoniazid + Hydrogen peroxide <=> Isonicotinoyl radical + Diimine + 2 H2O (R11906, EC 1.11.2.2). Catalysed by myeloperoxidase: Mpo (119813072).

Compounds on the reference map, across all species
NAD+; NADP+; R-S-Glutathione; 6-Mercaptopurine; 5-Fluorodeoxyuridine monophosphate; 6-Thioinosine-5'-monophosphate; Hydrazine; Fluoroacetate; Azathioprine; Isoniazid; Isonicotinic acid; Acetylhydrazine; N-Acetylisoniazid; Thioguanine; 5-FU; SN-38; SN38 glucuronide; 5-Fluorodeoxyuridine; Capecitabine; Tegafur; 5'-Deoxy-5-fluorouridine; Carmofur; APC; NPC; 6-Thiourate; 6-Methylmercaptopurine; 6-Methylthiopurine 5'-monophosphate ribonucleotide; 6-Mercaptopurine ribonucleoside 5'-diphosphate; 6-Mercaptopurine ribonucleoside triphosphate; 6-Thioxanthine 5'-monophosphate; 6-Thioguanosine monophosphate; 6-Methylthioguanosine monophosphate; 1-Methyl-4-nitroimidazole; N,N'-Diacetylhydrazine; Isonicotinylglycine; Isoniazid pyruvate; Isoniazid alpha-ketoglutaric acid; 5,6-Dihydro-5-fluorouracil; alpha-Fluoro-beta-ureidopropionic acid; alpha-Fluoro-beta-alanine; 5-Fluorouridine; 5-Fluorouridine monophosphate; 5'-Deoxy-5-fluorocytidine; Irinotecan; 5-Fluorouridine diphosphate; 5-Fluorouridine triphosphate; 5-Fluorodeoxyuridine diphosphate; 5-Fluorodeoxyuridine triphosphate; Isonicotinoyl radical; Hepatotoxins; Isonicotinoyl-NAD adduct; Isonicotinoyl-NADP adduct
